Cysteine biosynthesis in Siminovitchia fortis XLM16

Genome GCF_030123425.1 (Bacilli); 7 of 8 orthologous groups present.

- MET3, Sulfate adenylyltransferase small subunit (COG2046; EC 2.7.7.4): QNH23_RS04125 (WP_120068930.1, 395 aa), QNH23_RS07040 (WP_120073701.1, 577 aa), QNH23_RS17365 (WP_120071728.1, 381 aa)
- CysC, Adenylylsulfate kinase (COG0529; EC 2.7.1.25): QNH23_RS04130 (WP_120068928.1, 201 aa), QNH23_RS17355 (WP_120071732.1, 199 aa)
- CysH, Phosphoadenylyl sulfate (PAPS) reductase (COG0175; EC 1.8.4.8): QNH23_RS04120 (WP_120068933.1, 244 aa), QNH23_RS17360 (WP_235870314.1, 238 aa)
- CysJ, Sulfite reductase alpha subunit (flavoprotein) (COG0369; EC 1.8.1.2): QNH23_RS17390 (WP_120071717.1, 611 aa)
- CysI, Sulfite reductase beta subunit (hemoprotein) (COG0155; EC 1.8.1.2): QNH23_RS17395 (WP_120071715.1, 574 aa)
- CysE, Serine acetyltransferase (COG1045; EC 2.3.1.30): QNH23_RS15595 (WP_120072781.1, 217 aa)
- CysK, Cysteine synthase (COG0031; EC 2.5.1.47): QNH23_RS15690 (WP_120075657.1, 308 aa)
Not found in this genome: CysN (COG2895)
